Regulon: Scf00029.g3639 targets
Species: Utricularia gibba
Database: PlantRegMap
Method: promoter motif matches that lie in conserved elements or pass the FunTFBS conservation filter

Targets with a motif in a conserved element (6):
Scf00126.g9716 Scf00130.g9918 Scf00107.g8812 Scf00412.g17225 Scf00021.g2921 Scf00008.g1385
